Pathway: Inositol phosphate metabolism - Pelosinus sp. UFO1
KEGG pathway puf00562
Organism: Pelosinus sp. UFO1 (Prokaryotes > Bacteria > other Bacillota > Pelosinus)
Projected from a reference pathway through KEGG orthologs, so not all of it need apply to this organism.
Class: Metabolism > Carbohydrate metabolism

Reactions
1-Phosphatidyl-D-myo-inositol => Inositol 1-phosphate. 1-Phosphatidyl-D-myo-inositol + H2O <=> Inositol 1-phosphate + 1,2-Diacyl-sn-glycerol (R03332, EC 3.1.4.3). Catalysed by phospholipase C: UFO1_3703.
